Entner-Doudoroff pathway in Thermocoleostomius sinensis A174

Genome GCF_026802175.1 (Cyanobacteriota); 1 of 1 orthologous groups present.

- Eda, 2-keto-3-deoxy-6-phosphogluconate aldolase (COG0800; EC 4.1.2.14): OXH18_RS21475 (WP_268609511.1, 211 aa)
  2-dehydro-3-deoxy-6-phospho-D-gluconate = D-glyceraldehyde 3-phosphate + pyruvate
